Oxidative phosphorylation - Capnocytophaga haemolytica
KEGG pathway chg00190
Organism: Capnocytophaga haemolytica (Prokaryotes > Bacteria > Bacteroidota > Capnocytophaga)
Projected from a reference pathway through KEGG orthologs, so not all of it need apply to this organism.
Class: Metabolism > Energy metabolism

## Reactions
- Succinate + Quinone => Fumarate + Hydroquinone. Quinone + Succinate <=> Hydroquinone + Fumarate (R02164, EC 1.3.5.1). Catalysed by succinate dehydrogenase flavoprotein subunit: sdhA (AXF12_06235); succinate dehydrogenase iron-sulfur subunit: AXF12_06230; succinate dehydrogenase cytochrome b subunit: AXF12_06240.

## Other genes on the map
- AXF12_05365: NADH dehydrogenase [K03885; EC 1.6.5.9]
- AXF12_10165: cytochrome D ubiquinol oxidase subunit I [K00425; EC 7.1.1.7]
- AXF12_10160: cytochrome D oxidase subunit I [K00426; EC 7.1.1.7]
- AXF12_03610: ATP synthase subunit alpha [K02111; EC 7.1.2.2, 7.2.2.1]
- AXF12_01080: ATP synthase subunit beta [K02112; EC 7.1.2.2, 7.2.2.1]
- AXF12_03595: F0F1 ATP synthase subunit gamma [K02115]
- AXF12_03615: ATP synthase subunit delta [K02113]
- AXF12_01075: ATP synthase subunit delta [K02114]
- AXF12_03630: ATP synthase F0 subunit A [K02108]
- AXF12_03620: ATP F0F1 synthase subunit B [K02109]
- AXF12_03625: ATP synthase F0 subunit C [K02110]
- AXF12_08190: polyphosphate kinase [K00937; EC 2.7.4.1]

## Modules complete in this genome
- F-type ATPase, prokaryotes and chloroplasts (M00157)
